Chromatin organisation > histone chaperone activities > histone chaperone (NAP)
Setaria italica, MapMan bin assignment (PLAZA 5.0)

Identifier: 12.2.6
Parent bin: Chromatin organisation > histone chaperone activities

Genes assigned to this bin (3):
- Seita.4G075300
- Seita.3G164300
- Seita.5G292200
